Organism: Eucalyptus grandis
Source: MapMan bin assignment (PLAZA 5.0)

Genes assigned to this bin (1):
- LOC104453646 (EKC/KEOPS complex subunit bud32)

MapMan bin: RNA processing > RNA modification > N6-threonylcarbamoylation > KEOPS/EKC threonylcarbamoyl-AMP synthase complex > component BUD32
Identifier: 16.5.2.2.2
Parent bin: RNA processing > RNA modification > N6-threonylcarbamoylation > KEOPS/EKC threonylcarbamoyl-AMP synthase complex
